L-threonine biosynthesis in Amphiplicatus metriothermophilus

Class: Amino-acid biosynthesis. Proteins placed by automatic annotation (unreviewed entries).

Sub-pathway: L-threonine from L-aspartate
Step 1 of 5: aspartate kinase (EC 2.7.2.4). Genes: SAMN06297382_1610 (A0A239PTG1)
  L-aspartate + ATP = 4-phospho-L-aspartate + ADP [RHEA:23776]
Step 2 of 5: aspartate-semialdehyde dehydrogenase (EC 1.2.1.11). Genes: asd (SAMN06297382_0792, A0A239PKE7)
  L-aspartate 4-semialdehyde + phosphate + NADP(+) = 4-phospho-L-aspartate + NADPH + H(+) [RHEA:24284]
Step 4 of 5: homoserine kinase (EC 2.7.1.39). Genes: thrB (SAMN06297382_1217, A0A239PPE8)
  L-homoserine + ATP = O-phospho-L-homoserine + ADP + H(+) [RHEA:13985]
Step 5 of 5: threonine synthase (EC 4.2.3.1). Genes: SAMN06297382_1209 (A0A239PQ47)
  O-phospho-L-homoserine + H2O = L-threonine + phosphate [RHEA:10840]

Not placed at a step:
Other members. Genes: SAMN06297382_0999 (A0A239PQH2)
